# Quorum sensing - Mycobacterium kiyosense
KEGG pathway mky02024
Organism: Mycobacterium kiyosense (Prokaryotes > Bacteria > Actinomycetota > Mycobacterium)
Derived from the reference map by orthology, which does not show that the pathway is active here.
Class: Cellular Processes > Cellular community - prokaryotes

Quorum sensing (QS) is a regulatory system that allows bacteria to share information about cell density and adjust gene expression accordingly. All QS bacteria produce and release chemical signal molecules called autoinducers (AIs) that increase in concentration as a function of cell density. The most commonly studied AIs belong to one of the following three categories: acylated homoserine lactones, also referred to as AI-1, used by Gram-negative bacteria; peptide signals, used by Gram-positive bacteria; and AI-2, used by both Gram-negative and Gram-positive bacteria. QS can be divided into at least 4 steps: production of AIs by the bacterial cell; release of AIs, either actively or passively, into the surrounding environment; recognition of AIs by specific receptors; and leading to changes in gene regulation once they exceed a threshold concentration. The processes controlled by QS include virulence, competence, conjugation, antibiotic production, motility, sporulation, and biofilm formation.

Genes:
  trpE (IWGMT90018_33400): anthranilate synthase component 1 [K01657; EC 4.1.3.27]
  IWGMT90018_51090: DNA-binding response regulator [K07667]
  kdpE (IWGMT90018_51110): DNA-binding response regulator [K07667]
  gadB (IWGMT90018_11130): glutamate decarboxylase [K01580; EC 4.1.1.15]
  IWGMT90018_49440: hypothetical protein [K01999]
  fadD15 (IWGMT90018_25010): long-chain-fatty-acid--CoA ligase FadD15 [K01897; EC 6.2.1.3]
  IWGMT90018_58790: Crp/Fnr family transcriptional regulator [K10914]
  IWGMT90018_01790: Crp/Fnr family transcriptional regulator [K10914]
  ribG (IWGMT90018_35630): bifunctional diaminohydroxyphosphoribosylaminopyrimidine deaminase/5-amino-6-(5-phosphoribosylamino)uracil reductase [K11752; EC 3.5.4.26, 1.1.1.193]
  dppA (IWGMT90018_58690): peptide ABC transporter substrate-binding protein [K15580]
  dppB (IWGMT90018_58680): peptide ABC transporter [K15581]
  dppC (IWGMT90018_58670): peptide ABC transporter permease [K15582]
  dppD (IWGMT90018_58660): peptide ABC transporter ATP-binding protein [K10823, K15583]
  IWGMT90018_36640: putative lipoprotein [K02035]
  yidC (IWGMT90018_62610): membrane protein insertase YidC [K03217]
  secE (IWGMT90018_09670): protein translocase subunit SecE [K03073]
  secG (IWGMT90018_35360): putative protein-export membrane protein SecG [K03075]
  secY (IWGMT90018_10670): protein translocase subunit SecY [K03076]
  IWGMT90018_36680: hypothetical protein [K03210]
  secA1 (IWGMT90018_13520): protein translocase subunit SecA 1 [K03070; EC 7.4.2.8]
  secA2 (IWGMT90018_30250): protein translocase subunit SecA 2 [K03070; EC 7.4.2.8]
  ftsY (IWGMT90018_40350): signal recognition particle receptor FtsY [K03110]

Compounds on the reference map, across all species:
Oxygen; Orthophosphate; Sulfate; Succinate semialdehyde; 4-Aminobutanoate; L-Noradrenaline; L-Adrenaline; L-Fucose; N-Butyryl-L-homoserine lactone; N-(3-Oxooctanoyl)homoserine lactone; N-Heptanoylhomoserine lactone; N-(3-Hydroxy-7-cis-tetradecenoyl)homoserine lactone; 2-Heptyl-3-hydroxy-quinolone; AI-2; 3',5'-Cyclic diGMP; CAI-1; N-Acyl-L-homoserine lactone; cis-11-Methyl-2-dodecenoic acid; 2-Heptyl-4(1H)-quinolone; N-(4-Coumaroyl)-L-homoserine lactone; (4S)-4-Hydroxy-5-phosphooxypentane-2,3-dione; N-(3-Hydroxybutanoyl)-L-homoserine lactone; N-Hexanoyl-L-homoserine lactone; N-(3-Oxohexanoyl)-L-homoserine lactone; N-Octanoyl-L-homoserine lactone; N-3-Hydroxyoctanoyl-L-homoserine lactone; N-3-Oxo-dodecanoyl-L-homoserine lactone; cis-2-Dodecenoic acid; AIP-1; CSP; CSP; Blp; SHP2; SHP3; cCF10; iCF10; cAD1; iAD1; ComX pheromone; PhrA pentapeptide; PhrC pentapeptide; PhrE pentapeptide; PhrF pentapeptide; PhrG pentapeptide; PhrH pentapeptide; PhrK pentapeptide; NprX peptide; PapR peptide; AIP-2; AIP-3; AIP-4; AgrD peptide; AgrD1 peptide; GBAP; R-THMF
